Organism: Nitrosospira briensis. Proteins placed by automatic annotation (unreviewed entries).

Sub-pathway: IMP from 5-formamido-1-(5-phospho-D-ribosyl)imidazole-4-carboxamide
Step 1 of 1: IMP cyclohydrolase (EC 3.5.4.10); phosphoribosylaminoimidazolecarboxamide formyltransferase (EC 2.1.2.3). Genes: purH (SAMN05216386_2563, A0A1I5E9V4)
  IMP + H2O = 5-formamido-1-(5-phospho-D-ribosyl)imidazole-4-carboxamide [RHEA:18445]
  (6R)-10-formyltetrahydrofolate + 5-amino-1-(5-phospho-beta-D-ribosyl)imidazole-4-carboxamide = 5-formamido-1-(5-phospho-D-ribosyl)imidazole-4-carboxamide + (6S)-5,6,7,8-tetrahydrofolate [RHEA:22192]

Sub-pathway: N(1)-(5-phospho-D-ribosyl)glycinamide from 5-phospho-alpha-D-ribose 1-diphosphate
Step 1 of 2: amidophosphoribosyltransferase (EC 2.4.2.14). Genes: purF (SAMN05216386_2309, A0A1I5DF91)
  5-phospho-beta-D-ribosylamine + L-glutamate + diphosphate = 5-phospho-alpha-D-ribose 1-diphosphate + L-glutamine + H2O [RHEA:14905]
Step 2 of 2: phosphoribosylamine--glycine ligase (EC 6.3.4.13). Genes: purD (SAMN05216386_2564, A0A1I5EAY6)
  5-phospho-beta-D-ribosylamine + glycine + ATP = N(1)-(5-phospho-beta-D-ribosyl)glycinamide + ADP + phosphate + H(+) [RHEA:17453]

Sub-pathway: N(2)-formyl-N(1)-(5-phospho-D-ribosyl)glycinamide from N(1)-(5-phospho-D-ribosyl)glycinamide (10-formyl THF route)
Step 1 of 1: phosphoribosylglycinamide formyltransferase 1 (EC 2.1.2.2). Genes: purN (SAMN05216386_1618, A0A1I5B0Z7)
  N(1)-(5-phospho-beta-D-ribosyl)glycinamide + (6R)-10-formyltetrahydrofolate = N(2)-formyl-N(1)-(5-phospho-beta-D-ribosyl)glycinamide + (6S)-5,6,7,8-tetrahydrofolate + H(+) [RHEA:15053]

Sub-pathway: 5-amino-1-(5-phospho-D-ribosyl)imidazole from N(2)-formyl-N(1)-(5-phospho-D-ribosyl)glycinamide
Step 1 of 2: phosphoribosylformylglycinamidine synthase (EC 6.3.5.3). Genes: purL (SAMN05216386_2836, A0A1I5F1Q8)
  N(2)-formyl-N(1)-(5-phospho-beta-D-ribosyl)glycinamide + L-glutamine + ATP + H2O = 2-formamido-N(1)-(5-O-phospho-beta-D-ribosyl)acetamidine + L-glutamate + ADP + phosphate + H(+) [RHEA:17129]
Step 2 of 2: phosphoribosylformylglycinamidine cyclo-ligase (EC 6.3.3.1). Genes: purM (SAMN05216386_1617, A0A1I5B155)
  2-formamido-N(1)-(5-O-phospho-beta-D-ribosyl)acetamidine + ATP = 5-amino-1-(5-phospho-beta-D-ribosyl)imidazole + ADP + phosphate + H(+) [RHEA:23032]

Sub-pathway: 5-amino-1-(5-phospho-D-ribosyl)imidazole-4-carboxylate from 5-amino-1-(5-phospho-D-ribosyl)imidazole (N5-CAIR route)
Step 1 of 2: 5-(carboxyamino)imidazole ribonucleotide synthase (EC 6.3.4.18). Genes: purK (SAMN05216386_1270, A0A1I5A945)
  5-amino-1-(5-phospho-beta-D-ribosyl)imidazole + hydrogencarbonate + ATP = 5-carboxyamino-1-(5-phospho-D-ribosyl)imidazole + ADP + phosphate + 2 H(+) [RHEA:19317]
Step 2 of 2: 5-(carboxyamino)imidazole ribonucleotide mutase (EC 5.4.99.18). Genes: purE (SAMN05216386_1271, A0A1I5A960)
  5-carboxyamino-1-(5-phospho-D-ribosyl)imidazole + H(+) = 5-amino-1-(5-phospho-D-ribosyl)imidazole-4-carboxylate [RHEA:13193]

Sub-pathway: 5-amino-1-(5-phospho-D-ribosyl)imidazole-4-carboxamide from 5-amino-1-(5-phospho-D-ribosyl)imidazole-4-carboxylate
Step 1 of 2: phosphoribosylaminoimidazolesuccinocarboxamide synthase (EC 6.3.2.6). Genes: purC (SAMN05216386_1269, A0A1I5A900)
  5-amino-1-(5-phospho-D-ribosyl)imidazole-4-carboxylate + L-aspartate + ATP = (2S)-2-[5-amino-1-(5-phospho-beta-D-ribosyl)imidazole-4-carboxamido]succinate + ADP + phosphate + 2 H(+) [RHEA:22628]
Step 2 of 2: adenylosuccinate lyase (EC 4.3.2.2). Genes: SAMN05216386_2141 (A0A1I5CTX4)
  (2S)-2-[5-amino-1-(5-phospho-beta-D-ribosyl)imidazole-4-carboxamido]succinate = 5-amino-1-(5-phospho-beta-D-ribosyl)imidazole-4-carboxamide + fumarate [RHEA:23920]
  N(6)-(1,2-dicarboxyethyl)-AMP = fumarate + AMP [RHEA:16853]

Pathway: IMP biosynthesis via de novo pathway (purine metabolism) in Nitrosospira briensis.
